One subsystem of EMBL GEMs Lactobacillus hordei DSM 19519, a genome-scale metabolic model of Lactobacillus hordei DSM 19519: 9 reactions and 7 genes.
The model file names no subsystems; reactions are grouped by the subsystem or pathway that their identifiers have in BiGG, VMH, KEGG or MetaCyc, so a group may be only a fragment of its pathway.

1. Glucose 6-phosphate dehydrogenase, EC 1.1.1.49
   D-Glucose 6-phosphate + NADP+ <=> 6-phospho-D-glucono-1,5-lactone + H+ + NADPH  (cytosol)
   Genes: WP_057868961.1

2. 6-phosphogluconolactonase, EC 3.1.1.31
   6-phospho-D-glucono-1,5-lactone + H2O => 6-Phospho-D-gluconate + H+  (cytosol)
   Genes: G6O70_RS06005 [WP_057868862_1]

3. Phosphogluconate dehydrogenase, EC 1.1.1.44
   6-Phospho-D-gluconate + NADP+ => CO2 + NADPH + D-Ribulose 5-phosphate  (cytosol)
   Genes: gndA [WP_057868975_1]

4. Ribulose 5-phosphate 3-epimerase, EC 5.1.3.1
   D-Ribulose 5-phosphate <=> D-Xylulose 5-phosphate  (cytosol)
   Genes: rpe [WP_057869048_1]

5. Transketolase, EC 2.2.1.1
   Alpha-D-Ribose 5-phosphate + D-Xylulose 5-phosphate <=> Glyceraldehyde 3-phosphate + Sedoheptulose 7-phosphate  (cytosol)

6. Transaldolase, EC 2.2.1.2
   Glyceraldehyde 3-phosphate + Sedoheptulose 7-phosphate <=> D-Erythrose 4-phosphate + D-Fructose 6-phosphate  (cytosol)

7. Transketolase, EC 2.2.1.1
   D-Erythrose 4-phosphate + D-Xylulose 5-phosphate <=> D-Fructose 6-phosphate + Glyceraldehyde 3-phosphate  (cytosol)

8. Ribose-5-phosphate isomerase, EC 5.3.1.6
   Alpha-D-Ribose 5-phosphate <=> D-Ribulose 5-phosphate  (cytosol)
   Genes: rpiA [WP_057869679_1] or G6O70_RS07650 [WP_057870209_1]

9. Glucose 6 phosphate isomerase, EC 5.3.1.9
   D-Glucose 6-phosphate <=> Beta D glucose 6 phosphate  (cytosol)
   Genes: G6O70_RS10595 [WP_057869893_1]

Subsystem: Pentose phosphate pathway